# Pinene, camphor and geraniol degradation - Terrirhizobium terrae
KEGG pathway asit00907
Organism: Terrirhizobium terrae (Prokaryotes > Bacteria > Alphaproteobacteria > Terrirhizobium)
The steps and any description are KEGG's general ones. This genome's genes are matched to them by orthology.
Class: Metabolism > Metabolism of terpenoids and polyketides

[Reactions]
* (2E)-5-Methylhexa-2,4-dienoyl-CoA => 3-Hydroxy-5-methylhex-4-enoyl-CoA. (2E)-5-Methylhexa-2,4-dienoyl-CoA + H2O <=> 3-Hydroxy-5-methylhex-4-enoyl-CoA (R08093, EC 4.2.1.17). Catalysed by enoyl-CoA hydratase: N7E02_17655; 3-hydroxyacyl-CoA dehydrogenase / enoyl-CoA hydratase / 3-hydroxybutyryl-CoA epimerase: N7E02_18595.
* 3-Hydroxy-5-methylhex-4-enoyl-CoA => 5-Methyl-3-oxo-4-hexenoyl-CoA. 3-Hydroxy-5-methylhex-4-enoyl-CoA + NAD+ <=> 5-Methyl-3-oxo-4-hexenoyl-CoA + NADH + H+ (R08094, EC 1.1.1.35). Catalysed by 3-hydroxyacyl-CoA dehydrogenase / enoyl-CoA hydratase / 3-hydroxybutyryl-CoA epimerase: N7E02_18595.
* cis-2-Methyl-5-isopropylhexa-2,5-dienoyl-CoA => 3-Hydroxy-2,6-dimethyl-5-methylene-heptanoyl-CoA. cis-2-Methyl-5-isopropylhexa-2,5-dienoyl-CoA + H2O <=> 3-Hydroxy-2,6-dimethyl-5-methylene-heptanoyl-CoA (R06411, EC 4.2.1.17). Catalysed by enoyl-CoA hydratase: N7E02_17655; 3-hydroxyacyl-CoA dehydrogenase / enoyl-CoA hydratase / 3-hydroxybutyryl-CoA epimerase: N7E02_18595.
* trans-2-Methyl-5-isopropylhexa-2,5-dienoyl-CoA => 3-Hydroxy-2,6-dimethyl-5-methylene-heptanoyl-CoA. trans-2-Methyl-5-isopropylhexa-2,5-dienoyl-CoA + H2O <=> 3-Hydroxy-2,6-dimethyl-5-methylene-heptanoyl-CoA (R06412, EC 4.2.1.17). Catalysed by enoyl-CoA hydratase: N7E02_17655; 3-hydroxyacyl-CoA dehydrogenase / enoyl-CoA hydratase / 3-hydroxybutyryl-CoA epimerase: N7E02_18595.
